One subsystem of EMBL GEMs Myroides injenensis M09 0166, a genome-scale metabolic model of Myroides injenensis M09 0166: 11 reactions and 7 genes.
The model file names no subsystems; reactions are grouped by the subsystem or pathway that their identifiers have in BiGG, VMH, KEGG or MetaCyc, so a group may be only a fragment of its pathway.

- ATP + Formate + 5,6,7,8-Tetrahydrofolate -> 10-Formyltetrahydrofolate + ADP + Phosphate in the cytosol. Formate-tetrahydrofolate ligase (EC 6.3.4.3), encoded by WP_010252172.1 or WP_010252610.1.
- H2O + 5,10-Methenyltetrahydrofolate <-> 10-Formyltetrahydrofolate + H+ in the cytosol. Methenyltetrahydrofolate cyclohydrolase (EC 3.5.4.9), encoded by WP_010252172.1 or WP_010252610.1.
- Glycolaldehyde + H2O + NAD+ -> Glycolate + 2 H+ + NADH in the cytosol. Glycolaldehyde dehydrogenase (EC 1.2.1.21), no gene assigned.
- ATP + 2 Amino 4 hydroxy 6 hydroxymethyl 7 8 dihydropteridine -> AMP + H+ + 2 Amino 4 hydroxy 6 hydroxymethyl 7 8 dihydropteridine diphosphate in the cytosol. 2-amino-4-hydroxy-6-hydroxymethyldihydropteridine diphosphokinase, no gene assigned.
- 4-Aminobenzoate + 2 Amino 4 hydroxy 6 hydroxymethyl 7 8 dihydropteridine diphosphate -> Dihydropteroate + Diphosphate in the cytosol. Dihydropteroate synthase (EC 2.5.1.15), encoded by WP_010255566.1.
- 5,10-Methylenetetrahydrofolate + NADP+ <-> 5,10-Methenyltetrahydrofolate + NADPH in the cytosol. Methylenetetrahydrofolate dehydrogenase (NADP) (EC 1.5.1.5), encoded by WP_010252610.1.
- H2O + 5,10-Methenyltetrahydrofolate -> 5-Formyltetrahydrofolate + H+ in the cytosol. Tetrahydrofolate aminomethyltransferase (EC 2.1.2.10), encoded by WP_010250008.1.
- 5-Formyltetrahydrofolate + H+ -> H2O + 5,10-Methenyltetrahydrofolate in the cytosol. Aminomethyltransferase (EC 2.1.2.10), encoded by WP_010255175.1.
- 2 H+ + 5,10-Methylenetetrahydrofolate + NADPH -> 5-Methyltetrahydrofolate + NADP+ in the cytosol. 5 10 methylenetetrahydrofolatereductase  NADPH (EC 1.5.1.20), encoded by WP_010249955.1.
- 7,8-Dihydrofolate + NADP+ <-> NADPH + Folate in the cytosol. Dihydrofolate reductase, encoded by WP_010249610.1.
- NADPH + Folate -> 7,8-Dihydrofolate + NADP+ in the cytosol. Folate reductase (EC 1.5.1.3), encoded by WP_010249610.1.

Genes: WP_010249610.1, WP_010255566.1, WP_010255175.1, WP_010252172.1, WP_010252610.1, WP_010249955.1, WP_010250008.1

Subsystem: Folate Metabolism